Oxidative phosphorylation in Colletotrichum asianum

Class: Energy metabolism. Proteins placed by automatic annotation (unreviewed entries).

Other members. Genes: GQ607_016230 (A0A8H3VZS1), GQ607_001538 (A0A8H3WRV2), GQ607_002323 (A0A8H3ZS28)
